Heparin biosynthesis in Drosophila navojoa

Class: Glycan metabolism. Proteins placed by automatic annotation (unreviewed entries).

Member: heparosan-N-sulfate-glucuronate 5-epimerase (EC 5.1.3.17). Genes: AWZ03_003391 (A0A484BQL4)
  [heparosan-N-sulfate](n) = [heparan-N-sulfate](n) [RHEA:20197]
Other members. Genes: AWZ03_006094 (A0A484BGW9)
